# Solute transport > carrier-mediated transport > CPA superfamily > CPA-1 family > proton:cation antiporter (NHX)

Organism: Chenopodium quinoa
Source: MapMan bin assignment (MapMan store resource 546)

Genes assigned to this bin (8):
aur62005035-ra aur62024750-ra aur62005112-ra aur62017691-ra aur62000934-ra aur62015223-ra aur62000862-ra aur62015923-ra

Identifier: 24.2.8.1.1
Parent bin: Solute transport > carrier-mediated transport > CPA superfamily > CPA-1 family
